One subsystem of EMBL GEMs Sphingobacterium paucimobilis HER1398, a genome-scale metabolic model of Sphingobacterium paucimobilis HER1398: 3 reactions and 4 genes.
The model file names no subsystems; reactions are grouped by the subsystem or pathway that their identifiers have in BiGG, VMH, KEGG or MetaCyc, so a group may be only a fragment of its pathway.

reaction | equation | compartment | EC | gene rule | PMID
HPA permease | H+ [periplasm] + 3 Hydroxyphenylacetic acid [periplasm] -> H+ [cytosol] + 3 Hydroxyphenylacetic acid [cytosol] | several | - | WP_021070499.1 | -
HPA monooxygenase | H+ + Nicotinamide adenine dinucleotide - reduced + O2 + 3 Hydroxyphenylacetic acid -> H2O + Nicotinamide adenine dinucleotide + 3-4-Dihydroxyphenylacetate | cytosol | 1.14.14.9 | WP_021070389.1 and WP_021070391.1 | -
Phenylacetic acid transport via outer membrane porin | Phenylacetic acid [extracellular space] <-> Phenylacetic acid [periplasm] | several | - | WP_021070917.1 | -

Genes: WP_021070499.1, WP_021070389.1, WP_021070391.1, WP_021070917.1

Subsystem: Aromatic Acid Breakdown